MapMan bin: Coenzyme metabolism > molybdenum cofactor biosynthesis > molybdenum ion insertion
Species: Petunia axillaris
Database: MapMan bin assignment (PLAZA 5.0)
Identifier: 7.1.3
Parent bin: Coenzyme metabolism > molybdenum cofactor biosynthesis
Child terms with annotated genes: Coenzyme metabolism > molybdenum cofactor biosynthesis > molybdenum ion insertion > bifunctional molybdopterin adenylyltransferase and molybdenumtransferase (CNX1) (1)

Coenzyme metabolism > molybdenum cofactor biosynthesis > molybdenum ion insertion > bifunctional molybdopterin adenylyltransferase and molybdenumtransferase (CNX1) (1):
Peaxi162Scf00050g02227
